Organism: Dokdonella koreensis DS-123. Proteins placed by automatic annotation (unreviewed entries).

Sub-pathway: N(2)-acetyl-L-ornithine from L-glutamate
Step 2 of 4: acetylglutamate kinase (EC 2.7.2.8). Genes: I596_2173 (A0A167GYQ1)
  N-acetyl-L-glutamate + ATP = N-acetyl-L-glutamyl 5-phosphate + ADP [RHEA:14629]
Step 3 of 4: N-acetyl-gamma-glutamyl-phosphate reductase (EC 1.2.1.38). Genes: argC (I596_2171, A0A160DV41)
  N-acetyl-L-glutamate 5-semialdehyde + phosphate + NADP(+) = N-acetyl-L-glutamyl 5-phosphate + NADPH + H(+) [RHEA:21588]
Step 4 of 4: acetylornithine transaminase (EC 2.6.1.11). Genes: argD (I596_849, A0A160DRQ7)
  N(2)-acetyl-L-ornithine + 2-oxoglutarate = N-acetyl-L-glutamate 5-semialdehyde + L-glutamate [RHEA:18049]

Sub-pathway: carbamoyl phosphate from bicarbonate
Step 1 of 1: carbamoyl-phosphate synthase (glutamine-hydrolyzing) (EC 6.3.5.5). Genes: carA (I596_1623, A0A160DTF4)
  hydrogencarbonate + L-glutamine + 2 ATP + H2O = carbamoyl phosphate + L-glutamate + 2 ADP + phosphate + 2 H(+) [RHEA:18633]
  L-glutamine + H2O = L-glutamate + NH4(+) [RHEA:15889]
Step 1 of 1: carbamoyl-phosphate synthase (glutamine-hydrolyzing) (EC 6.3.5.5); carbamoyl-phosphate synthase (ammonia) (EC 6.3.4.16). Genes: carB (I596_1625, A0A160DTG4)
  hydrogencarbonate + L-glutamine + 2 ATP + H2O = carbamoyl phosphate + L-glutamate + 2 ADP + phosphate + 2 H(+) [RHEA:18633]
  hydrogencarbonate + NH4(+) + 2 ATP = carbamoyl phosphate + 2 ADP + phosphate + 2 H(+) [RHEA:18029]

Sub-pathway: L-arginine from L-ornithine and carbamoyl phosphate
Step 3 of 3: argininosuccinate lyase (EC 4.3.2.1). Genes: argH (I596_2170, A0A160DWD0)
  2-(N(omega)-L-arginino)succinate = fumarate + L-arginine [RHEA:24020]

Not placed at a step:
Member: N-acetylornithine carbamoyltransferase (EC 2.1.3.9). Genes: argF' (I596_2178, A0A160DVM8)
  N(2)-acetyl-L-ornithine + carbamoyl phosphate = N(2)-acetyl-L-citrulline + phosphate + H(+) [RHEA:18609]
Member. Genes: argE' (I596_2174, A0A160DUM2)
  N(2)-acetyl-L-citrulline + H2O = L-citrulline + acetate [RHEA:61092]
Other members. Genes: I596_2175 (A0A160DUM1)

Pathway: L-arginine biosynthesis (amino-acid biosynthesis) in Dokdonella koreensis DS-123.
